Pinene, camphor and geraniol degradation - Chryseobacterium suipulveris
KEGG pathway csup00907
Organism: Chryseobacterium suipulveris (Prokaryotes > Bacteria > Bacteroidota > Chryseobacterium)
Genes are placed on KEGG's reference pathway by orthology. The organism may not use every step.
Only part of this genome's gene assignments is listed here.
Class: Metabolism > Metabolism of terpenoids and polyketides

Reactions:
* 3-Hydroxy-3-(4-methylpent-3-en-1-yl)glutaryl-CoA => 7-Methyl-3-oxo-6-octenoyl-CoA. 3-Hydroxy-3-(4-methylpent-3-en-1-yl)glutaryl-CoA <=> 7-Methyl-3-oxo-6-octenoyl-CoA + Acetate (R08090, EC 4.1.3.4). Catalysed by hydroxymethylglutaryl-CoA lyase: MTP09_01390.
* 7-Methyl-3-oxo-6-octenoyl-CoA => 5-Methylhex-4-enoyl-CoA. 7-Methyl-3-oxo-6-octenoyl-CoA + CoA <=> 5-Methylhex-4-enoyl-CoA + Acetyl-CoA (R08091, EC 2.3.1.16). Catalysed by acetyl-CoA acyltransferase: MTP09_06460.
* 5-Methyl-3-oxo-4-hexenoyl-CoA => 3-Methylcrotonyl-CoA. 5-Methyl-3-oxo-4-hexenoyl-CoA + CoA <=> 3-Methylcrotonyl-CoA + Acetyl-CoA (R08095, EC 2.3.1.16). Catalysed by acetyl-CoA acyltransferase: MTP09_06460.
